# Lipoic acid metabolism - Molothrus ater (brown-headed cowbird)
KEGG pathway mate00785
Organism: Molothrus ater (brown-headed cowbird) (Eukaryotes > Animals > Birds > Passeriformes)
The steps and any description are KEGG's general ones. This genome's genes are matched to them by orthology.
Only part of this genome's gene assignments is listed here.
Class: Metabolism > Metabolism of cofactors and vitamins

Pyruvate oxidation, pyruvate => acetyl-CoA (module M00307, complete in this genome)
1. Pyruvate + Thiamin diphosphate => 2-(alpha-Hydroxyethyl)thiamine diphosphate. Pyruvate + Thiamin diphosphate <=> 2-(alpha-Hydroxyethyl)thiamine diphosphate + CO2 (R00014, EC 1.2.4.1). Catalysed by pyruvate dehydrogenase E1 component subunit alpha: PDHA1 (118687559); pyruvate dehydrogenase E1 component subunit beta: PDHB (118691894).
2. 2-(alpha-Hydroxyethyl)thiamine diphosphate + Enzyme N6-(lipoyl)lysine <=> [Dihydrolipoyllysine-residue acetyltransferase] S-acetyldihydrolipoyllysine + Thiamin diphosphate (R03270, EC 1.2.4.1). Catalysed by pyruvate dehydrogenase E1 component subunit alpha: PDHA1; pyruvate dehydrogenase E1 component subunit beta: PDHB.
3. [Dihydrolipoyllysine-residue acetyltransferase] S-acetyldihydrolipoyllysine => Acetyl-CoA + Enzyme N6-(dihydrolipoyl)lysine. Acetyl-CoA + Enzyme N6-(dihydrolipoyl)lysine <=> CoA + [Dihydrolipoyllysine-residue acetyltransferase] S-acetyldihydrolipoyllysine (R02569, EC 2.3.1.12). Catalysed by pyruvate dehydrogenase E2 component (dihydrolipoyllysine-residue acetyltransferase): DLAT (118700398).
  Alternative to steps 1-3: Pyruvate => Acetyl-CoA. Pyruvate + CoA + NAD+ <=> Acetyl-CoA + CO2 + NADH + H+ (R00209, EC 1.2.1.104). Catalysed by pyruvate dehydrogenase E1 component subunit alpha: PDHA1; pyruvate dehydrogenase E1 component subunit beta: PDHB; dihydrolipoyl dehydrogenase: DLD (118697857); pyruvate dehydrogenase E2 component (dihydrolipoyllysine-residue acetyltransferase): DLAT.
4. Enzyme N6-(dihydrolipoyl)lysine <=> Enzyme N6-(lipoyl)lysine. Enzyme N6-(dihydrolipoyl)lysine + NAD+ <=> Enzyme N6-(lipoyl)lysine + NADH + H+ (R07618, EC 1.8.1.4). Catalysed by dihydrolipoyl dehydrogenase: DLD.

Lipoic acid biosynthesis, animals and bacteria, octanoyl-ACP => dihydrolipoyl-H => dihydrolipoyl-E2 (module M00883, complete in this genome)
1. Octanoyl-[acp] => [Glycine cleavage system H]-N6-octanoyl-L-lysine. Octanoyl-[acp] + Glycine cleavage system H <=> [Glycine cleavage system H]-N6-octanoyl-L-lysine + Acyl-carrier protein (R12428, EC 2.3.1.181). Catalysed by lipoyl(octanoyl) transferase 2: LIPT2 (118699951).
2. [Glycine cleavage system H]-N6-octanoyl-L-lysine => Dihydrolipoylprotein. Reaction R12424.
3. Dihydrolipoylprotein => Enzyme N6-(dihydrolipoyl)lysine. Dihydrolipoylprotein + Lipoyl-carrier protein E2 <=> Glycine cleavage system H + Enzyme N6-(dihydrolipoyl)lysine (R12432, EC 2.3.1.204). Catalysed by lipoyltransferase 1: LIPT1 (118687120).

Glycine cleavage system (module M00621, partly present)
1. Glycine + Lipoylprotein => [Protein]-S8-aminomethyldihydrolipoyllysine + CO2. Reaction R03425.
2. [Protein]-S8-aminomethyldihydrolipoyllysine + Tetrahydrofolate <=> Dihydrolipoylprotein + 5,10-Methylenetetrahydrofolate + Ammonia (R04125, EC 2.1.2.10). Catalysed by glycine cleavage system T protein (aminomethyltransferase): AMT (118691838).
3. Dihydrolipoylprotein <=> Lipoylprotein. Dihydrolipoylprotein + NAD+ <=> Lipoylprotein + NADH + H+ (R03815, EC 1.8.1.4). Catalysed by dihydrolipoyl dehydrogenase: DLD.
4. From the substrate of step 2: Glycine + Tetrahydrofolate => Ammonia + 5,10-Methylenetetrahydrofolate. Glycine + Tetrahydrofolate + NAD+ <=> 5,10-Methylenetetrahydrofolate + Ammonia + CO2 + NADH + H+ (R01221, EC 1.4.1.27). Catalysed by dihydrolipoyl dehydrogenase: DLD; glycine cleavage system T protein (aminomethyltransferase): AMT; glycine cleavage system H protein: GCSH (118691352).

Further reactions
  Octanoyl-[acp] => [Lipoyl-carrier protein E2]-N6-octanoyl-L-lysine. Octanoyl-[acp] + Lipoyl-carrier protein E2 <=> [Lipoyl-carrier protein E2]-N6-octanoyl-L-lysine + Acyl-carrier protein (R12427, EC 2.3.1.181). Catalysed by lipoyltransferase 1: LIPT1.
  Links Enzyme N6-(dihydrolipoyl)lysine + 2-Methylpropanoyl-CoA and [Dihydrolipoyllysine-residue (2-methylpropanoyl)transferase] S-(2-methylpropanoyl)dihydrolipoyllysine. 2-Methylpropanoyl-CoA + Enzyme N6-(dihydrolipoyl)lysine <=> CoA + [Dihydrolipoyllysine-residue (2-methylpropanoyl)transferase] S-(2-methylpropanoyl)dihydrolipoyllysine (R02662, EC 2.3.1.168). Catalysed by 2-oxoisovalerate dehydrogenase E2 component (dihydrolipoyl transacylase): DBT (118689386).
  Links Enzyme N6-(dihydrolipoyl)lysine + (S)-2-Methylbutanoyl-CoA and [Dihydrolipoyllysine-residue (2-methylpropanoyl)transferase] S-(2-methylbutanoyl)dihydrolipoyllysine. (S)-2-Methylbutanoyl-CoA + Enzyme N6-(dihydrolipoyl)lysine <=> CoA + [Dihydrolipoyllysine-residue (2-methylpropanoyl)transferase] S-(2-methylbutanoyl)dihydrolipoyllysine (R03174, EC 2.3.1.168). Catalysed by 2-oxoisovalerate dehydrogenase E2 component (dihydrolipoyl transacylase): DBT.
  Links Enzyme N6-(dihydrolipoyl)lysine + 3-Methylbutanoyl-CoA and [Dihydrolipoyllysine-residue (2-methylpropanoyl)transferase] S-(3-methylbutanoyl)dihydrolipoyllysine. 3-Methylbutanoyl-CoA + Enzyme N6-(dihydrolipoyl)lysine <=> CoA + [Dihydrolipoyllysine-residue (2-methylpropanoyl)transferase] S-(3-methylbutanoyl)dihydrolipoyllysine (R04097, EC 2.3.1.168). Catalysed by 2-oxoisovalerate dehydrogenase E2 component (dihydrolipoyl transacylase): DBT.
  2-Oxoglutarate + Thiamin diphosphate => 3-Carboxy-1-hydroxypropyl-ThPP. 2-Oxoglutarate + Thiamin diphosphate <=> 3-Carboxy-1-hydroxypropyl-ThPP + CO2 (R00621, EC 1.2.4.2). Catalysed by 2-oxoglutarate dehydrogenase E1 component: OGDHL (118688133), OGDH (118695113).
  3-Carboxy-1-hydroxypropyl-ThPP + Enzyme N6-(lipoyl)lysine <=> [Dihydrolipoyllysine-residue succinyltransferase] S-succinyldihydrolipoyllysine + Thiamin diphosphate (R03316, EC 1.2.4.2). Catalysed by 2-oxoglutarate dehydrogenase E1 component: OGDHL, OGDH.
  Links Thiamin diphosphate + 3-Methyl-2-oxobutanoic acid and 2-Methyl-1-hydroxypropyl-ThPP. 3-Methyl-2-oxobutanoic acid + Thiamin diphosphate <=> 2-Methyl-1-hydroxypropyl-ThPP + CO2 (R07599, EC 1.2.4.4). Catalysed by 2-oxoisovalerate dehydrogenase E1 component subunit alpha: BCKDHA (118700875).
  Links 2-Methyl-1-hydroxypropyl-ThPP + Enzyme N6-(lipoyl)lysine and Thiamin diphosphate + [Dihydrolipoyllysine-residue (2-methylpropanoyl)transferase] S-(2-methylpropanoyl)dihydrolipoyllysine. 2-Methyl-1-hydroxypropyl-ThPP + Enzyme N6-(lipoyl)lysine <=> [Dihydrolipoyllysine-residue (2-methylpropanoyl)transferase] S-(2-methylpropanoyl)dihydrolipoyllysine + Thiamin diphosphate (R07600, EC 1.2.4.4). Catalysed by 2-oxoisovalerate dehydrogenase E1 component subunit alpha: BCKDHA.
  Links Thiamin diphosphate + 4-Methyl-2-oxopentanoate and 3-Methyl-1-hydroxybutyl-ThPP. 4-Methyl-2-oxopentanoate + Thiamin diphosphate <=> 3-Methyl-1-hydroxybutyl-ThPP + CO2 (R07601, EC 1.2.4.4). Catalysed by 2-oxoisovalerate dehydrogenase E1 component subunit alpha: BCKDHA.
  Links 3-Methyl-1-hydroxybutyl-ThPP + Enzyme N6-(lipoyl)lysine and Thiamin diphosphate + [Dihydrolipoyllysine-residue (2-methylpropanoyl)transferase] S-(3-methylbutanoyl)dihydrolipoyllysine. 3-Methyl-1-hydroxybutyl-ThPP + Enzyme N6-(lipoyl)lysine <=> [Dihydrolipoyllysine-residue (2-methylpropanoyl)transferase] S-(3-methylbutanoyl)dihydrolipoyllysine + Thiamin diphosphate (R07602, EC 1.2.4.4). Catalysed by 2-oxoisovalerate dehydrogenase E1 component subunit alpha: BCKDHA.
  Links Thiamin diphosphate + (S)-3-Methyl-2-oxopentanoic acid and 2-Methyl-1-hydroxybutyl-ThPP. (S)-3-Methyl-2-oxopentanoic acid + Thiamin diphosphate <=> 2-Methyl-1-hydroxybutyl-ThPP + CO2 (R07603, EC 1.2.4.4). Catalysed by 2-oxoisovalerate dehydrogenase E1 component subunit alpha: BCKDHA.
  Links 2-Methyl-1-hydroxybutyl-ThPP + Enzyme N6-(lipoyl)lysine and Thiamin diphosphate + [Dihydrolipoyllysine-residue (2-methylpropanoyl)transferase] S-(2-methylbutanoyl)dihydrolipoyllysine. 2-Methyl-1-hydroxybutyl-ThPP + Enzyme N6-(lipoyl)lysine <=> [Dihydrolipoyllysine-residue (2-methylpropanoyl)transferase] S-(2-methylbutanoyl)dihydrolipoyllysine + Thiamin diphosphate (R07604, EC 1.2.4.4). Catalysed by 2-oxoisovalerate dehydrogenase E1 component subunit alpha: BCKDHA.
  Thiamin diphosphate + 2-Oxoadipate => 4-Carboxy-1-hydroxybutyryl-ThPP. 2-Oxoadipate + Thiamin diphosphate <=> 4-Carboxy-1-hydroxybutyryl-ThPP + CO2 (R13166, EC 1.2.4.-). Catalysed by 2-oxoadipate dehydrogenase E1 component: DHTKD1 (118698267).
  4-Carboxy-1-hydroxybutyryl-ThPP + Enzyme N6-(lipoyl)lysine <=> [Dihydrolipoyllysine-residue succinyltransferase] S-glutaryldihydrolipoyllysine + Thiamin diphosphate (R13167, EC 1.2.4.-). Catalysed by 2-oxoadipate dehydrogenase E1 component: DHTKD1.
  [Dihydrolipoyllysine-residue succinyltransferase] S-glutaryldihydrolipoyllysine => Enzyme N6-(dihydrolipoyl)lysine + Glutaryl-CoA. Glutaryl-CoA + Enzyme N6-(dihydrolipoyl)lysine <=> CoA + [Dihydrolipoyllysine-residue succinyltransferase] S-glutaryldihydrolipoyllysine (R02571, EC 2.3.1.61). Catalysed by 2-oxoglutarate dehydrogenase E2 component (dihydrolipoamide succinyltransferase): DLST (118686974).
  [Dihydrolipoyllysine-residue succinyltransferase] S-succinyldihydrolipoyllysine => Succinyl-CoA + Enzyme N6-(dihydrolipoyl)lysine. Succinyl-CoA + Enzyme N6-(dihydrolipoyl)lysine <=> CoA + [Dihydrolipoyllysine-residue succinyltransferase] S-succinyldihydrolipoyllysine (R02570, EC 2.3.1.61). Catalysed by 2-oxoglutarate dehydrogenase E2 component (dihydrolipoamide succinyltransferase): DLST.
  Lipoyl-AMP => Enzyme N6-(lipoyl)lysine. Lipoyl-AMP + Lipoyl-carrier protein E2 <=> Enzyme N6-(lipoyl)lysine + AMP (R12450). Catalysed by lipoyltransferase 1: LIPT1.

Modules complete in this genome
  Pyruvate oxidation, pyruvate => acetyl-CoA (M00307)
  Lipoic acid biosynthesis, eukaryotes, octanoyl-ACP => dihydrolipoyl-H (M00882)
  Lipoic acid biosynthesis, animals and bacteria, octanoyl-ACP => dihydrolipoyl-H => dihydrolipoyl-E2 (M00883)
